Gut microbiome atlas model msp_0942: Thiamine metabolism
Organism: Coriobacteriia bacterium CIM:MAG 1296 1 (metagenomic species pangenome msp_0942)
9 reactions.
The model file names no subsystems; reactions are grouped by the subsystem or pathway that their identifiers have in BiGG, VMH, KEGG or MetaCyc, so a group may be only a fragment of its pathway.

1. ATP:4-amino-5-hydroxymethyl-2-methylpyrimidine 5-phosphotransferase (rxn02484), EC 2.7.1.49
   ATP + Toxopyrimidine => ADP + 4-Amino-5-phosphomethyl-2-methylpyrimidine  (cytosol)

2. ATP:4-amino-2-methyl-5-phosphomethylpyrimidine phosphotransferase (rxn03108), EC 2.7.4.7
   ATP + 4-Amino-5-phosphomethyl-2-methylpyrimidine <=> ADP + 4-Amino-2-methyl-5-diphosphomethylpyrimidine  (cytosol)

3. 2-Methyl-4-amino-5-hydroxymethylpyrimidine-diphosphate:4-methyl-5- (rxn02305), EC 2.5.1.3
   H+ + 4-Methyl-5--2-phosphoethyl-thiazole + 4-Amino-2-methyl-5-diphosphomethylpyrimidine <=> PPi + Thiamine phosphate  (cytosol)

4. thiamin phosphatase, extracellular (rxn01539), EC 3.1.3.-, 3.1.3.2
   H2O + Thiamine phosphate => Phosphate + H+ + Thiamin  (cytosol)

5. ATP:thiamin pyrophosphotransferase (rxn00440), EC 2.7.6.2
   ATP + Thiamin => AMP + TPP  (cytosol)

6. Thiamin diphosphate phosphohydrolase (rxn00436), EC 3.6.1.15
   H2O + TPP => Phosphate + H+ + Thiamine phosphate  (cytosol)

7. ATP:thiamin pyrophosphotransferase (rxn00437), EC 2.7.4.15, 2.7.6.2
   ATP + TPP <=> ADP + Thiamin triphosphate  (cytosol)

8. 1-Deoxy-D-xylulose-5-phosphate pyruvate-lyase (carboxylating) (rxn03909), EC 2.2.1.7
   Pyruvate + H+ + Glyceraldehyde3-phosphate => CO2 + 1-deoxy-D-xylulose5-phosphate  (cytosol)

9. L-cysteine:[ThiI] sulfurtransferase (rxn07292), EC 2.8.1.7
   L-Cysteine + C15811 <=> L-Alanine + C15812  (cytosol)